494572 targets
Arabidopsis lyrata, PlantRegMap

Method: promoter motif matches that lie in conserved elements or pass the FunTFBS conservation filter

Targets with a functional binding site (FunTFBS) (697):
932182, 927721, 358511, 490712, 495467, 927052, 484221, 475099, 910096, 938102, 475678, 314547, 946470, 480585, 474193, 475817, 494183, 473366, 485869, 496711, 470235, 488055, 940606, 943031, 930655,
336915, 900835, 496130, 479981, 493100, 932055, 475153, 484953, 493412, 926296, 927476, 483580, 484403, 317739, 485386, 322443, 487906, 493541, 479404, 495700, 487771, 474687, 891512, 937278, 359263,
950950, 483602, 313705, 952066, 928106, 484959, 888668, 920074, 936746, 334826, 891370, 921424, 931131, 920485, 938800, 341204, 930742, 474789, 950832, 929425, 944453, 472801, 950315, 480227, 488893,
912582, 929759, 485378, 477721, 334946, 311459, 478046, 487165, 921289, 486098, 900750, 924677, 932592, 318448, 894706, 935986, 943403, 944141, 934672, 949937, 934665, 314348, 939468, 319534, 472969,
949566, 941442, 321280, 489362, 951776, 472532, 479336, 929776, 333566, 944253, 934910, 475110, 479255, 479224, 921153, 945424, 937685, 488877, 346389, 940511, 943587, 946863, 952002, 944495, 933740,
929618, 472398, 486048, 476817, 481294, 490476, 486577, 488035, 337656, 929511, 911684, 926719, 492106, 481782, 471353, 491300, 949597, 470079, 494946, 939090, 311471, 483415, 895265, 471310, 890460,
926907, 490420, 949403, 930907, 941029, 924929, 917651, 486205, 930743, 332525, 917652, 472504, 934168, 477193, 496551, 472693, 900511, 922996, 926527, 492254, 483907, 358729, 486578, 890688, 922245,
314752, 932978, 948810, 491108, 922559, 481378, 327776, 930294, 928694, 478421, 476570, 945375, 482876, 894454, 483935, 489144, 896256, 933942, 949490, 904771, 487374, 929394, 331477, 496842, 924514,
479245, 923193, 478958, 491792, 950526, 918021, 481432, 351992, 496546, 314132, 492244, 920156, 925827, 346618, 484002, 910368, 926897, 352245, 917939, 926155, 479167, 476360, 919315, 485153, 476156,
475376, 332390, 939752, 942506, 949189, 486510, 899750, 486615, 939966, 938064, 487058, 943822, 907632, 343146, 947918, 902501, 900246, 927852, 919175, 931346, 488760, 471138, 351109, 481897, 942976,
941405, 325169, 902576, 951209, 923753, 482844, 353720, 487332, 357447, 488404, 483318, 341076, 938089, 925256, 474447, 476571, 908089, 489137, 938731, 484191, 484967, 486792, 318745, 483746, 936345,
474563, 484074, 475777, 486650, 478294, 927083, 325325, 938177, 473645, 942397, 941065, 940425, 476039, 485985, 470252, 312807, 337713, 901770, 473331, 474703, 476192, 950891, 481458, 484153, 480392,
333465, 482928, 478058, 491628, 908220, 472617, 934718, 898699, 951503, 919890, 927910, 935089, 473691, 920318, 477932, 491885, 315469, 928241, 320067, 477495, 485607, 476296, 317013, 494333, 479452,
917793, 939454, 941351, 472917, 477678, 941399, 489466, 312970, 942896, 476564, 494409, 890182, 931733, 938542, 919404, 940276, 355774, 470081, 491005, 470724, 902806, 473744, 927326, 925100, 357414,
353131, 949197, 489000, 903266, 472070, 915837, 935632, 485206, 922541, 951380, 902651, 470271, 496832, 908029, 923881, 940920, 932872, 480003, 920143, 937695, 951505, 487361, 946348, 479491, 488602,
496845, 484005, 316562, 934330, 930439, 922054, 482479, 923636, 340386, 915392, 921070, 921752, 480687, 486311, 920022, 312429, 478335, 487276, 904129, 488886, 930741, 350922, 483761, 489660, 926783,
936255, 927565, 888858, 476544, 496602, 951231, 923625, 482498, 945292, 930229, 478401, 493294, 946347, 474096, 352144, 951491, 900998, 944199, 471564, 481037, 900434, 945721, 923155, 912607, 921760,
474658, 492228, 896317, 477320, 932325, 487907, 484968, 482921, 491819, 950837, 895679, 324617, 471522, 950270, 919353, 908810, 927204, 486318, 939730, 951500, 931493, 311756, 940598, 475246, 320079,
933914, 495081, 477841, 915783, 322491, 478443, 484900, 901018, 470845, 924918, 892421, 919333, 320730, 926998, 479804, 921634, 346658, 917424, 472731, 350459, 928882, 935024, 928964, 949376, 487414,
342720, 483824, 935540, 921676, 493833, 933558, 929977, 320017, 927851, 487366, 935265, 488891, 944709, 495185, 943543, 311551, 490379, 355180, 905056, 951297, 944415, 941038, 478609, 949661, 475654,
922479, 484930, 332111, 890682, 938234, 925257, 939814, 933777, 946986, 493257, 475057, 939031, 472171, 922420, 470906, 888226, 322202, 482563, 485214, 915977, 921635, 921730, 472410, 931405, 493697,
493171, 496108, 938261, 923338, 324042, 477251, 478009, 316979, 928861, 495630, 470848, 903545, 328285, 313480, 477746, 485899, 490270, 919625, 944516, 911478, 474384, 928962, 492614, 486111, 493172,
932873, 944494, 484897, 479611, 488687, 487368, 492216, 479428, 486206, 317350, 937924, 470321, 927934, 896469, 920489, 930748, 937677, 487223, 359469, 943775, 480768, 895553, 317768, 932772, 496269,
320078, 939455, 905222, 946315, 913470, 919050, 494541, 471329, 906507, 327889, 896343, 887948, 924111, 948811, 929617, 479380, 949660, 482142, 490803, 949772, 487679, 474095, 941477, 922711, 927597,
937642, 944158, 951257, 916468, 479809, 926706, 490265, 946420, 332244, 477335, 488367, 480991, 329621, 496010, 482270, 917892, 911053, 494813, 486521, 495082, 478079, 474510, 339148, 489264, 337751,
317848, 926121, 326991, 494828, 947792, 897900, 887947, 333180, 946502, 482874, 472064, 485760, 930004, 322665, 941393, 470704, 322384, 943231, 896828, 919223, 916806, 477569, 326334, 927596, 317312,
490278, 488753, 493170, 490831, 938241, 478176, 907461, 476550, 495816, 491075, 945678, 312620, 471799, 487367, 359470, 949110, 485300, 477298, 472892, 473882, 333664, 313859, 343089, 912807, 336838,
487437, 936256, 494724, 911029, 946845, 945188, 907480, 317456, 930770, 890140, 479168, 930898, 491173, 472130, 474040, 470286, 942130, 333701, 356432, 485301, 483681, 496879

Targets with a motif in a conserved element (1613):
311286, 311407, 311956, 311964, 312113, 312408, 312568, 312653, 312664, 312915, 313028, 313056, 313324, 313379, 313543, 313692, 314063, 314605, 314716, 314862, 315015, 315023, 315035, 315042, 315436,
315881, 316086, 316118, 316144, 316241, 316317, 316721, 316768, 316796, 316898, 316907, 316941, 317082, 317389, 317476, 317700, 317764, 317804, 317971, 317994, 318005, 318925, 319024, 319144, 319217,
319438, 319460, 319461, 319606, 319751, 319792, 319944, 320281, 320434, 320539, 320761, 320982, 321151, 321394, 321431, 321547, 322057, 322085, 322360, 322382, 322448, 322480, 322596, 323007, 323036,
323073, 323132, 323187, 323231, 323502, 323927, 323930, 324018, 324031, 324076, 324444, 324619, 324620, 324883, 324943, 325028, 325029, 325054, 325400, 325786, 325857, 326186, 326244, 326738, 326799,
326902, 327036, 327082, 327335, 327351, 327611, 327675, 327720, 327750, 327819, 328475, 328571, 328588, 328786, 328881, 328905, 328915, 329065, 329112, 329373, 329412, 329479, 329509, 329616, 329751,
329817, 329840, 330015, 330049, 330253, 330484, 330667, 331045, 331395, 331733, 331796, 331859, 331885, 331952, 332000, 332260, 332329, 332561, 332593, 332756, 332761, 333053, 333080, 333224, 334507,
334813, 335126, 335256, 335316, 335514, 335709, 336019, 336321, 336411, 336548, 336703, 337754, 337930, 338529, 338750, 339394, 339396, 339423, 339588, 339621, 339769, 339887, 340150, 340760, 340841,
342232, 342459, 342592, 342616, 343086, 343509, 343571, 343793, 344029, 345092, 345267, 345494, 346362, 346572, 347079, 347189, 347509, 347939, 348875, 349284, 349318, 349820, 350003, 350377, 350872,
351018, 351538, 352044, 352054, 352166, 352174, 352198, 352538, 352729, 353398, 353421, 353917, 354097, 354168, 354188, 354244, 355185, 355235, 355453, 355482, 355779, 356158, 356389, 356449, 356549,
357440, 357563, 357610, 358079, 358267, 358984, 359111, 359442, 470051, 470059, 470066, 470083, 470088, 470102, 470161, 470213, 470229, 470233, 470240, 470295, 470332, 470335, 470369, 470398, 470418,
470436, 470595, 470618, 470656, 470669, 470695, 470715, 470732, 470746, 470784, 470810, 470815, 470889, 470899, 470900, 470999, 471018, 471085, 471107, 471136, 471142, 471237, 471255, 471351, 471352,
471354, 471399, 471402, 471432, 471561, 471668, 471797, 471841, 471936, 471939, 471958, 471960, 472021, 472093, 472100, 472129, 472139, 472216, 472233, 472263, 472396, 472471, 472481, 472531, 472603,
472839, 472840, 472957, 472990, 473074, 473075, 473107, 473131, 473232, 473256, 473269, 473334, 473473, 473506, 473508, 473511, 473514, 473635, 473651, 473703, 473830, 473899, 473931, 473945, 473992,
473993, 474002, 474173, 474271, 474276, 474375, 474388, 474393, 474417, 474543, 474555, 474651, 474689, 474690, 474778, 474873, 474889, 474895, 474896, 474944, 474974, 475014, 475070, 475074, 475075,
475092, 475102, 475111, 475251, 475515, 475533, 475538, 475764, 475783, 475845, 475938, 475946, 476233, 476263, 476299, 476300, 476333, 476340, 476383, 476449, 476515, 476521, 476523, 476532, 476609,
476678, 476752, 476807, 476818, 476881, 476888, 476923, 476958, 477027, 477028, 477071, 477185, 477288, 477291, 477318, 477366, 477371, 477426, 477443, 477510, 477543, 477605, 477606, 477694, 477718,
477752, 477754, 477808, 477812, 477894, 477927, 477928, 477944, 478024, 478033, 478067, 478184, 478197, 478211, 478246, 478262, 478281, 478282, 478286, 478288, 478296, 478379, 478455, 478466, 478521,
478579, 478588, 478603, 478702, 478706, 478716, 478773, 478822, 478824, 478826, 478960, 478974, 478996, 479057, 479138, 479156, 479249, 479309, 479344, 479345, 479356, 479368, 479436, 479490, 479575,
479579, 479639, 479641, 479647, 479722, 479772, 479836, 479878, 479911, 479960, 480014, 480028, 480072, 480093, 480108, 480213, 480308, 480391, 480395, 480417, 480466, 480488, 480553, 480560, 480606,
480608, 480665, 480677, 480695, 480697, 480698, 480748, 480752, 480753, 480760, 480812, 480818, 480864, 480941, 481036, 481108, 481113, 481178, 481213, 481219, 481264, 481536, 481564, 481612, 481613,
481647, 481669, 481710, 481718, 481719, 481760, 481765, 481792, 481807, 481811, 481885, 482017, 482042, 482044, 482086, 482088, 482091, 482095, 482124, 482315, 482339, 482394, 482401, 482441, 482460,
482461, 482467, 482469, 482470, 482542, 482556, 482586, 482602, 482603, 482657, 482666, 482689, 482716, 482724, 482919, 482933, 482981, 483001, 483031, 483038, 483041, 483133, 483192, 483264, 483293,
483311, 483312, 483412, 483427, 483444, 483517, 483518, 483559, 483627, 483683, 483690, 483707, 483735, 483786, 483843, 483853, 483863, 484003, 484042, 484109, 484168, 484214, 484224, 484243, 484275,
484347, 484370, 484402, 484422, 484425, 484429, 484430, 484506, 484562, 484745, 484760, 484858, 484955, 484963, 485035, 485145, 485156, 485296, 485313, 485327, 485364, 485366, 485388, 485395, 485410,
485438, 485440, 485538, 485548, 485557, 485632, 485641, 485718, 485748, 485754, 485794, 485808, 485863, 485874, 485876, 485877, 485955, 485977, 486034, 486058, 486087, 486090, 486116, 486123, 486150,
486159, 486251, 486261, 486315, 486323, 486331, 486407, 486409, 486469, 486536, 486540, 486545, 486559, 486566, 486567, 486580, 486581, 486680, 486762, 486794, 486797, 486867, 486871, 486872, 486924,
486945, 486946, 486992, 487048, 487051, 487063, 487065, 487101, 487116, 487226, 487244, 487264, 487274, 487289, 487306, 487349, 487372, 487402, 487466, 487469, 487477, 487519, 487536, 487629, 487695,
487696, 487705, 487746, 487772, 487838, 487839, 487865, 487959, 487960, 487999, 488152, 488158, 488210, 488236, 488292, 488358, 488361, 488472, 488480, 488483, 488495, 488629, 488653, 488737, 488738,
488768, 488788, 488797, 488799, 488820, 488851, 488878, 488888, 488897, 488925, 488984, 489009, 489019, 489021, 489037, 489085, 489087, 489156, 489157, 489192, 489277, 489332, 489351, 489502, 489527,
489545, 489574, 489606, 489648, 489653, 489685, 489689, 489701, 489753, 489810, 489817, 489845, 489848, 489910, 489952, 490158, 490186, 490228, 490236, 490272, 490276, 490285, 490336, 490389, 490392,
490399, 490412, 490436, 490443, 490474, 490543, 490561, 490566, 490593, 490601, 490602, 490619, 490680, 490755, 490757, 490770, 490872, 490979, 491014, 491027, 491028, 491032, 491067, 491070, 491080,
491122, 491303, 491310, 491329, 491378, 491382, 491421, 491683, 491684, 491771, 491772, 491774, 491776, 491780, 491846, 491902, 491905, 491981, 492004, 492111, 492124, 492137, 492151, 492153, 492175,
492196, 492243, 492258, 492272, 492273, 492320, 492399, 492423, 492459, 492471, 492486, 492514, 492557, 492605, 492638, 492696, 492753, 492783, 492810, 492876, 492911, 492955, 493019, 493174, 493193,
493295, 493302, 493336, 493410, 493473, 493483, 493491, 493543, 493553, 493573, 493618, 493620, 493672, 493824, 493920, 494089, 494100, 494201, 494206, 494216, 494260, 494277, 494332, 494484, 494654,
494659, 494684, 494802, 494823, 494860, 494938, 494942, 494958, 495046, 495092, 495113, 495116, 495147, 495170, 495179, 495190, 495292, 495330, 495347, 495365, 495398, 495420, 495487, 495607, 495608,
495621, 495645, 495662, 495663, 495766, 495801, 495812, 495829, 495843, 495917, 495923, 495958, 495966, 495973, 496053, 496097, 496212, 496249, 496271, 496330, 496414, 496512, 496513, 496519, 496525,
496533, 496535, 496564, 496584, 496612, 496634, 496648, 496649, 496742, 496747, 496782, 496783, 496882, 496915, 497133, 497165, 497166, 497264, 497374, 497391, 887450, 887464, 887783, 887794, 887931,
888595, 888624, 888739, 888976, 889153, 889547, 889727, 889984, 890387, 890555, 890570, 890575, 890595, 890638, 890818, 890983, 891234, 891509, 891799, 892013, 892520, 892707, 892856, 892895, 893003,
893107, 893387, 893389, 893637, 893654, 893801, 893998, 894082, 894371, 894564, 894836, 894853, 894928, 895182, 895385, 895929, 895963, 896294, 896342, 897103, 897155, 897247, 897698, 897711, 897839,
897870, 898078, 898127, 898573, 898761, 898848, 898991, 899069, 899207, 899275, 899705, 899725, 899731, 899871, 899894, 899936, 900312, 900354, 900724, 900871, 901060, 901326, 901652, 901667, 901754,
901794, 901830, 901845, 902003, 902143, 902358, 902409, 902529, 902531, 902826, 902855, 903317, 903337, 903471, 903629, 903923, 903949, 904083, 904884, 905161, 905653, 905698, 905825, 905913, 905958,
906210, 906541, 906699, 906915, 906954, 907188, 907392, 907912, 908032, 908078, 908599, 908864, 909004, 909433, 909633, 909736, 909830, 910333, 910369, 910550, 910785, 910871, 910892, 910962, 911467,
911600, 911743, 912012, 912019, 912222, 912397, 912687, 912705, 912755, 912825, 913045, 913285, 913356, 913410, 913449, 913777, 913844, 913869, 914030, 914471, 914546, 914595, 915270, 916127, 916207,
916775, 916985, 917064, 917563, 918499, 918538, 918726, 918727, 918728, 918777, 918819, 918858, 918919, 918952, 919120, 919125, 919164, 919170, 919181, 919226, 919409, 919413, 919426, 919446, 919568,
919570, 919679, 919825, 920040, 920079, 920141, 920142, 920164, 920337, 920387, 920472, 920571, 920584, 920672, 920711, 920744, 920787, 920844, 920943, 921163, 921219, 921495, 921531, 921700, 921734,
921778, 921800, 921841, 921869, 921873, 921894, 921939, 922080, 922232, 922321, 922500, 922544, 922573, 922589, 922639, 922937, 922941, 922978, 923056, 923075, 923204, 923241, 923242, 923356, 923423,
923482, 923591, 923615, 923651, 923657, 923739, 923832, 923925, 924071, 924078, 924117, 924627, 924667, 924973, 925011, 925035, 925053, 925104, 925145, 925203, 925515, 925518, 925638, 925710, 925711,
926315, 926472, 926473, 926497, 926558, 926567, 926590, 926692, 926763, 926777, 926871, 926914, 926945, 926969, 926972, 926990, 926999, 927007, 927059, 927133, 927139, 927333, 927337, 927353, 927491,
927508, 927522, 927555, 927661, 927706, 927816, 927817, 927902, 927993, 928006, 928119, 928122, 928123, 928248, 928254, 928292, 928336, 928343, 928358, 928372, 928411, 928475, 928476, 928513, 928536,
928719, 928792, 928793, 928823, 928824, 928879, 928883, 928923, 929016, 929203, 929307, 929332, 929350, 929358, 929397, 929419, 929584, 929616, 929662, 929690, 929724, 929750, 929752, 929841, 929843,
929919, 929994, 930123, 930189, 930298, 930508, 930518, 930580, 930629, 930634, 930834, 930892, 930917, 930924, 931002, 931036, 931060, 931114, 931158, 931246, 931277, 931330, 931532, 931722, 931769,
931779, 931833, 931890, 931939, 931988, 931996, 931998, 932004, 932019, 932059, 932171, 932181, 932189, 932470, 932472, 932499, 932662, 932683, 932725, 932821, 932962, 932970, 933024, 933209, 933211,
933228, 933390, 933491, 933625, 933646, 933688, 933693, 933776, 933824, 933875, 933903, 933932, 933974, 933983, 933986, 934016, 934136, 934205, 934247, 934274, 934293, 934366, 934382, 934425, 934434,
934441, 934451, 934466, 934564, 934641, 934717, 934727, 934753, 934754, 934787, 934823, 934911, 934926, 934932, 934970, 934984, 934985, 935057, 935085, 935207, 935233, 935260, 935374, 935376, 935522,
935564, 935565, 935630, 935641, 935657, 935688, 935759, 935763, 935767, 935775, 935782, 935783, 935792, 935944, 936134, 936195, 936365, 936663, 936826, 936830, 936837, 936858, 936893, 937176, 937256,
937391, 937567, 937580, 937638, 937789, 937893, 937908, 937985, 938046, 938068, 938084, 938099, 938194, 938223, 938238, 938244, 938278, 938279, 938312, 938330, 938367, 938418, 938467, 938540, 938591,
938606, 938734, 938877, 938922, 939179, 939208, 939324, 939348, 939386, 939414, 939415, 939446, 939472, 939482, 939588, 939699, 939759, 939840, 939890, 939904, 939945, 939971, 939998, 940009, 940070,
940092, 940109, 940271, 940314, 940413, 940431, 940494, 940517, 940535, 940561, 940670, 940683, 940791, 940809, 940821, 940873, 940877, 940949, 941166, 941202, 941232, 941243, 941257, 941278, 941293,
941476, 941545, 941582, 941591, 941659, 941687, 941712, 941731, 941736, 941855, 941995, 942023, 942140, 942188, 942257, 942357, 942358, 942359, 942362, 942548, 942549, 942697, 942850, 942853, 942971,
942977, 942978, 943062, 943112, 943181, 943408, 943448, 943542, 943606, 943671, 943718, 943750, 943758, 943760, 943792, 943798, 943862, 943904, 943995, 944002, 944003, 944034, 944131, 944170, 944190,
944202, 944298, 944342, 944404, 944429, 944474, 944563, 944597, 944600, 944608, 944624, 944731, 944752, 944766, 944813, 944926, 945018, 945110, 945111, 945184, 945215, 945245, 945261, 945280, 945361,
945396, 945414, 945524, 945550, 945551, 945574, 945578, 945757, 946012, 946515, 946608, 946686, 946724, 946858, 946935, 946959, 947079, 947129, 947213, 947275, 947402, 947487, 947658, 947666, 947726,
947828, 947862, 947896, 947943, 947962, 948136, 948180, 948191, 948218, 948398, 948401, 948629, 948648, 948708, 948717, 948829, 948851, 948975, 949022, 949043, 949044, 949105, 949118, 949390, 949638,
949847, 949862, 949873, 949887, 949952, 950332, 950339, 950348, 950416, 950504, 950559, 950590, 950681, 950731, 950897, 950983, 950989, 951058, 951098, 951139, 951172, 951254, 951309, 951310, 951350,
951366, 951452, 951466, 951497, 951584, 951606, 951803, 951862, 951905, 951932, 951997, 952180, 952424
